EMBL GEMs Acinetobacter nectaris CIP 110549: Valine, leucine, and isoleucine metabolism
Organism: Acinetobacter nectaris CIP 110549
18 reactions and 15 genes.
The model file names no subsystems; reactions are grouped by the subsystem or pathway that their identifiers have in BiGG, VMH, KEGG or MetaCyc, so a group may be only a fragment of its pathway.

reaction | equation | compartment | EC | gene rule | PMID
3-hydroxyisobutyryl-CoA hydrolase | H2O + (S)-3-Hydroxyisobutyryl-CoA → Coenzyme A + H+ + 3-Hydroxy-2-methylpropanoate | cytosol | 3.1.2.4 | - | -
3-hydroxyisobutyrate dehydrogenase | Nicotinamide adenine dinucleotide + 3-Hydroxy-2-methylpropanoate → H+ + Nicotinamide adenine dinucleotide - reduced + (S)-Methylmalonate semialdehyde | cytosol | 1.1.1.35 | WP_023272424.1 | -
Acetolactate synthase | H+ + 2 Pyruvate → (S)-2-Acetolactate + CO2 | cytosol | 2.2.1.6 | WP_023272975.1 and WP_023272976.1 | -
Ketol-acid reductoisomerase (2,3-dihydroxy-3-methylbutanoate) | (R)-2,3-Dihydroxy-3-methylbutanoate + Nicotinamide adenine dinucleotide phosphate ⇌ (S)-2-Acetolactate + H+ + Nicotinamide adenine dinucleotide phosphate - reduced | cytosol | 1.1.1.86 | WP_023272974.1 | -
Acyl CoA dehydrogenase  isobutyryl CoA | O2 + 2 Isobutyryl-CoA → 2 H2O + 2 2-Methylprop-2-enoyl-CoA | cytosol | 1.3.99.2 | WP_023272063.1 | -
Dihydroxy-acid dehydratase (2,3-dihydroxy-3-methylbutanoate) | (R)-2,3-Dihydroxy-3-methylbutanoate → 3-Methyl-2-oxobutanoate + H2O | cytosol | 4.2.1.9 | WP_023274048.1 | -
2-isopropylmalate synthase | 3-Methyl-2-oxobutanoate + Acetyl-CoA + H2O → 3-Carboxy-3-hydroxy-4-methylpentanoate + Coenzyme A + H+ | cytosol | 2.3.3.13 | WP_023272793.1 or WP_023273949.1 | -
2-isopropylmalate hydratase | 2-Isopropylmaleate + H2O ⇌ 3-Carboxy-3-hydroxy-4-methylpentanoate | cytosol | 4.2.1.33 | WP_023273430.1 and WP_023273431.1 | -
Valine transaminase | 2-Oxoglutarate + L-Valine ⇌ 3-Methyl-2-oxobutanoate + L-Glutamate | cytosol | 2.6.1.6 | WP_023272951.1 | -
Isoleucine transaminase | 2-Oxoglutarate + L-Isoleucine ⇌ (S)-3-Methyl-2-oxopentanoate + L-Glutamate | cytosol | 2.6.1.42 | WP_023272951.1 | -
Leucine transaminase (irreversible) | 4-Methyl-2-oxopentanoate + L-Glutamate → 2-Oxoglutarate + L-Leucine | cytosol | 2.6.1.67 | WP_023272493.1 or WP_023272951.1 | -
3-isopropylmalate dehydrogenase | 3-Carboxy-2-hydroxy-4-methylpentanoate + Nicotinamide adenine dinucleotide → 3-Carboxy-4-methyl-2-oxopentanoate + H+ + Nicotinamide adenine dinucleotide - reduced | cytosol | 1.1.1.85 | WP_023273428.1 | -
2-Oxo-4-methyl-3-carboxypentanoate decarboxylation | 3-Carboxy-4-methyl-2-oxopentanoate + H+ → 4-Methyl-2-oxopentanoate + CO2 | cytosol | 1.1.1.85 | none (spontaneous) | -
3-isopropylmalate dehydratase | 3-Carboxy-2-hydroxy-4-methylpentanoate ⇌ 2-Isopropylmaleate + H2O | cytosol | 4.2.1.33 | WP_023273430.1 and WP_023273431.1 | -
L-threonine deaminase | L-Threonine → 2-Oxobutanoate + Ammonium | cytosol | 4.3.1.19 | WP_023272177.1 or WP_023273259.1 | -
2-aceto-2-hydroxybutanoate synthase | 2-Oxobutanoate + H+ + Pyruvate → (S)-2-Aceto-2-hydroxybutanoate + CO2 | cytosol | 2.2.1.6 | WP_023272975.1 and WP_023272976.1 | -
Ketol-acid reductoisomerase (2-Acetolactate) | (S)-2-Aceto-2-hydroxybutanoate + H+ + Nicotinamide adenine dinucleotide phosphate - reduced ⇌ (R)-2,3-Dihydroxy-3-methylpentanoate + Nicotinamide adenine dinucleotide phosphate | cytosol | 1.1.1.86 | WP_023272974.1 | -
Dihydroxy-acid dehydratase (2,3-dihydroxy-3-methylpentanoate) | (R)-2,3-Dihydroxy-3-methylpentanoate → (S)-3-Methyl-2-oxopentanoate + H2O | cytosol | 4.2.1.9 | WP_023274048.1 | -